Organism: Cordyceps militaris CM01. Proteins placed by automatic annotation (unreviewed entries).

Sub-pathway: AMP from IMP
Step 1 of 2: adenylosuccinate synthase (EC 6.3.4.4). Genes: CCM_06768 (G3JKX6), CCM_07353 (G3JQS5)
  IMP + L-aspartate + GTP = N(6)-(1,2-dicarboxyethyl)-AMP + GDP + phosphate + 2 H(+) [RHEA:15753]
Step 2 of 2: adenylosuccinate lyase (EC 4.3.2.2). Genes: CCM_05789 (G3JH75)
  (2S)-2-[5-amino-1-(5-phospho-beta-D-ribosyl)imidazole-4-carboxamido]succinate = 5-amino-1-(5-phospho-beta-D-ribosyl)imidazole-4-carboxamide + fumarate [RHEA:23920]
  N(6)-(1,2-dicarboxyethyl)-AMP = fumarate + AMP [RHEA:16853]

Pathway: AMP biosynthesis via de novo pathway (purine metabolism) in Cordyceps militaris CM01.
